Metabolic network rhea_RAT of Rattus norvegicus (Rat): one group of reactions.

- carbonic anhydrase: hydrogencarbonate + H(+) <=> CO2 + H2O [generic compartment 1]. Genes: Ca1 or Ca2 or Ca3 or Ca4 or Ca5a or Ca5b
- methylglyoxal synthase: methylglyoxal + phosphate <=> dihydroxyacetone phosphate [generic compartment 1]. Genes: Tpi1
- porphobilinogen synthase: H(+) + porphobilinogen + 2 H2O <=> 2 5-aminolevulinate [generic compartment 1]. Genes: Alad
- 4a-hydroxytetrahydrobiopterin dehydratase: (4aS,6R)-4a-hydroxy-L-erythro-5,6,7,8-tetrahydrobiopterin <=> (6R)-L-erythro-6,7-dihydrobiopterin + H2O [generic compartment 1]. Genes: Pcbd1
- ATP-dependent NAD(P)H-hydrate dehydratase: ADP + NADH + H(+) + phosphate <=> ATP + (6S)-NADHX [generic compartment 1]. Genes: Naxd
- cyanamide hydratase: urea <=> cyanamide + H2O [generic compartment 1]. Genes: Ca1 or Ca2
- ATP-dependent NAD(P)H-hydrate dehydratase: ADP + NADPH + H(+) + phosphate <=> ATP + (6S)-NADPHX [generic compartment 1]. Genes: Naxd
- enoyl-CoA hydratase: (2E)-hexenoyl-CoA + H2O <=> (3S)-hydroxyhexanoyl-CoA [generic compartment 1]. Genes: Echs1 or Ehhadh
- enoyl-CoA hydratase: (2E)-dodecenoyl-CoA + H2O <=> (3S)-3-hydroxydodecanoyl-CoA [generic compartment 1]. Genes: Hadha
- 3-hydroxyacyl-[acyl-carrier-protein] dehydratase: a (2E)-enoyl-[ACP] + H2O <=> a (3R)-hydroxyacyl-[ACP] [generic compartment 1]. Genes: Fasn
- enoyl-CoA hydratase: a (2E)-enoyl-CoA + H2O <=> a (3S)-3-hydroxyacyl-CoA [generic compartment 1]. Genes: Echs1 or Hadha or Ehhadh
- enoyl-CoA hydratase: a (3E)-enoyl-CoA + H2O <=> a 4-saturated-(3S)-3-hydroxyacyl-CoA [generic compartment 1]. Genes: Hadha or Ehhadh
- enoyl-CoA hydratase 2: a (2E)-enoyl-CoA + H2O <=> a (3R)-3-hydroxyacyl-CoA [generic compartment 1]. Genes: Hsd17b4
- hydroperoxy icosatetraenoate dehydratase: (15S)-hydroperoxy-(5Z,8Z,11Z,13E)-eicosatetraenoate <=> 15-oxo-(5Z,8Z,11Z,13E)-eicosatetraenoate + H2O [generic compartment 1]. Genes: Cyp1a1 or Cyp1a2 or Cyp1b1 or Aloxe3 or Ptgis or Tbxas1
- hydroperoxy icosatetraenoate dehydratase: a hydroperoxyeicosatetraenoate <=> an oxoeicosatetraenoate + H2O [generic compartment 1]. Genes: Aloxe3 or Ptgis or Tbxas1
- enoyl-CoA hydratase: 3-hydroxypropanoyl-CoA <=> acryloyl-CoA + H2O [generic compartment 1]. Genes: Echs1
- enoyl-CoA hydratase: 3-methylbut-2-enoyl-CoA + H2O <=> 3-hydroxyisovaleryl-CoA [generic compartment 1]. Genes: Auh or Echs1
- aconitate hydratase: citrate <=> D-threo-isocitrate [generic compartment 1]. Genes: Aco1 or Aco2
- enoyl-CoA hydratase: (2E)-hexadecenoyl-CoA + H2O <=> (3S)-hydroxyhexadecanoyl-CoA [generic compartment 1]. Genes: Hadha or Ehhadh
- enoyl-CoA hydratase: (2E)-hexadecenoyl-CoA + H2O <=> (3R)-hydroxyhexadecanoyl-CoA [generic compartment 1]. Genes: Hsd17b4
- DNA-(apurinic or apyrimidinic site) lyase: a 5'-end 5'-phospho-2'-deoxyribonucleoside-DNA + a 3'-end 2'-deoxyribonucleotide-(2,3-dehydro-2,3-deoxyribose 5'-phosphate)-DNA <=> 2'-deoxyribonucleotide-(2'-deoxyribose 5'-phosphate)-2'-deoxyribonucleotide-DNA [generic compartment 1]. Genes: Polb or Ogg1 or Rps3
- itaconyl-CoA hydratase: itaconyl-CoA + H2O <=> (3S)-citramalyl-CoA [generic compartment 1]. Genes: Auh
- 3alpha,7alpha,12alpha-trihydroxy-5beta-cholest-24-enoyl-CoA hydratase: (24R,25R)-3alpha,7alpha,12alpha,24-tetrahydroxy-5beta-cholestan-26-oyl-CoA <=> (24E)-3alpha,7alpha,12alpha-trihydroxy-5beta-cholest-24-en-26-oyl-CoA + H2O [generic compartment 1]. Genes: Hsd17b4
- hydroperoxy icosatetraenoate dehydratase: (12R)-hydroperoxy-(5Z,8Z,10E,14Z)-eicosatetraenoate <=> 12-oxo-(5Z,8Z,10E,14Z)-eicosatetraenoate + H2O [generic compartment 1]. Genes: Aloxe3
- hydroperoxy icosatetraenoate dehydratase: (12S)-hydroperoxy-(5Z,8Z,10E,14Z)-eicosatetraenoate <=> 12-oxo-(5Z,8Z,10E,14Z)-eicosatetraenoate + H2O [generic compartment 1]. Genes: Cyp1a1 or Cyp1a2 or Cyp1b1 or Aloxe3
- hydroperoxy icosatetraenoate dehydratase: (8S)-hydroperoxy-(5Z,9E,11Z,14Z)-eicosatetraenoate <=> 8-oxo-(5Z,9E,11Z,14Z)-eicosatetraenoate + H2O [generic compartment 1]. Genes: Aloxe3
- hydroperoxy icosatetraenoate dehydratase: (8R)-hydroperoxy-(5Z,9E,11Z,14Z)-eicosatetraenoate <=> 8-oxo-(5Z,9E,11Z,14Z)-eicosatetraenoate + H2O [generic compartment 1]. Genes: Aloxe3
- 6-pyruvoyltetrahydropterin synthase: 7,8-dihydroneopterin 3'-triphosphate <=> H(+) + triphosphate + 6-pyruvoyl-5,6,7,8-tetrahydropterin [generic compartment 1]. Genes: Pts
- cystathionine beta-synthase: L-homocysteine + L-serine <=> L,L-cystathionine + H2O [generic compartment 1]. Genes: Cbs
- (2E)-butenoyl-CoA + H2O <=> 3-hydroxybutanoyl-CoA [generic compartment 1]. Genes: Echs1 or Cdyl
- enoyl-CoA hydratase: (2E)-octenoyl-CoA + H2O <=> (3S)-hydroxyoctanoyl-CoA [generic compartment 1]. Genes: Hadha
- enoyl-CoA hydratase 2: (2E)-octenoyl-CoA + H2O <=> (3R)-hydroxyoctanoyl-CoA [generic compartment 1]. Genes: Hsd17b4
- enoyl-CoA hydratase: (3S)-hydroxydecanoyl-CoA <=> (2E)-decenoyl-CoA + H2O [generic compartment 1]. Genes: Echs1 or Ehhadh
- enoyl-CoA hydratase 2: (3R)-3-hydroxydecanoyl-CoA <=> (2E)-decenoyl-CoA + H2O [generic compartment 1]. Genes: Hsd17b4
- enoyl-CoA hydratase: 2-methylpropenoyl-CoA + H2O <=> (S)-3-hydroxyisobutanoyl-CoA [generic compartment 1]. Genes: Echs1
- enoyl-CoA hydratase: (2E)-2-methylbut-2-enoyl-CoA + H2O <=> (2S,3S)-3-hydroxy-2-methylbutanoyl-CoA [generic compartment 1]. Genes: Ehhadh
- enoyl-CoA hydratase: (3S)-3-hydroxybutanoyl-CoA <=> (2E)-butenoyl-CoA + H2O [generic compartment 1]. Genes: Echs1
- methylglutaconyl-CoA hydratase: (3S)-3-hydroxy-3-methylglutaryl-CoA <=> 3-methyl-(2E)-glutaconyl-CoA + H2O [generic compartment 1]. Genes: Auh
- fumarate hydratase: (S)-malate <=> fumarate + H2O [generic compartment 1]. Genes: Fh
- phosphopyruvate hydratase: (2R)-2-phosphoglycerate <=> phosphoenolpyruvate + H2O [generic compartment 1]. Genes: Eno1 or Eno3 or Eno2

Group: Lyases: carbon-oxygen lyases (EC 4.2)
